# Cellular respiration > tricarboxylic acid cycle > isocitrate dehydrogenase heterodimer > regulatory component

Organism: Chlamydomonas reinhardtii
Source: MapMan bin assignment (PLAZA 5.0)

Genes assigned to this bin (2):
- CHLRE_02g143250v5 (uncharacterized protein)
- CHLRE_17g728800v5 (uncharacterized protein)

Identifier: 2.3.3.2
Parent bin: Cellular respiration > tricarboxylic acid cycle > isocitrate dehydrogenase heterodimer
